Type II secretion/Type IV pili in Granulosicoccus antarcticus IMCC3135

Genome GCF_002215215.1 (Gammaproteobacteria); 22 of 27 orthologous groups present.

- FimT, Type IV pilus assembly protein FimT or FimU (COG4970): IMCC3135_RS11370 (WP_088917709.1, 209 aa), IMCC3135_RS11400 (WP_169727446.1, 205 aa), IMCC3135_RS32160 (WP_157736541.1, 184 aa)
- GspC, Type II secretion system/type IV pili GspC/PulC/PilP protein, contains PDZ domain (COG3031): IMCC3135_RS05770 (WP_088916738.1, 300 aa)
- GspD, Type II/type III secretion systems/type IV pilus secretin GspD/PulD/PilQ/YscC/InvG/EscC/HrcC,GspD/ SctC family (COG1450): IMCC3135_RS01885 (WP_157735710.1, 726 aa), IMCC3135_RS05765 (WP_088916737.1, 733 aa), IMCC3135_RS30595 (WP_088921043.1, 582 aa)
- GspE, Type II secretion system/type IV pilus assembly ATPase GspE/PulE/PilB (COG2804): IMCC3135_RS05760 (WP_236994809.1, 485 aa), IMCC3135_RS07770 (WP_088917092.1, 427 aa), IMCC3135_RS28765 (WP_088920720.1, 565 aa), IMCC3135_RS29830 (WP_088920903.1, 601 aa), IMCC3135_RS30590 (WP_157736387.1, 484 aa)
- GspF, Type II secretion system/type IV pilus membrane platform protein GspF/PulF/PilC (COG1459): IMCC3135_RS05755 (WP_088916735.1, 417 aa), IMCC3135_RS28770 (WP_088920721.1, 405 aa), IMCC3135_RS30585 (WP_088921041.1, 364 aa)
- GspL, Type II secretion system/type IV pilus alignment protein GspL/PulL/PilM (COG4972): IMCC3135_RS05055 (WP_088916610.1, 355 aa)
- GspM, Type II secretion system/type IV pilus alignment protein GspM/PulM/PilN (COG3166): IMCC3135_RS05050 (WP_088916609.1, 189 aa)
- GspN, Type II secretion system protein GspN/PulN (COG6001): IMCC3135_RS32600 (WP_088921397.1, 257 aa)
- GspO, Type II secretion system/type IV prepilin peptidase GspO/PulO/PilD (COG1989): IMCC3135_RS28775 (WP_088920722.1, 307 aa)
- GspO, Type II secretion system/type IV prepilin peptidase GspO/PulO/PilD (COG2165): IMCC3135_RS04690 (WP_088916545.1, 229 aa), IMCC3135_RS30560 (WP_088921036.1, 254 aa), IMCC3135_RS32630 (WP_088921403.1, 192 aa), IMCC3135_RS32635 (WP_088921404.1, 165 aa)
- ComE, Type II secretion system/DNA uptake membrane channel ComE/HofQ (COG4796): IMCC3135_RS05035 (WP_236994747.1, 725 aa)
- PulJ, Type II secretion system protein PulJ/XcpW (COG4795): IMCC3135_RS32620 (WP_088921401.1, 199 aa)
- PilO, Type II secretion system/type IV pilus alignment protein PilO (COG3167): IMCC3135_RS05045 (WP_088916608.1, 211 aa)
- FimV, Type IV pilus assembly protein FimV (COG3170): IMCC3135_RS26125 (WP_088920261.1, 1118 aa), IMCC3135_RS26180 (WP_088920271.1, 3153 aa)
- PilA, Type IV pilus major pilin PilA (COG4969): IMCC3135_RS35320 (WP_088920718.1, 138 aa), IMCC3135_RS35325 (WP_088920719.1, 140 aa)
- PilE, Type IV pilus minor pilin/pseudopilin PilE (COG4968): IMCC3135_RS32140 (WP_088921317.1, 141 aa), IMCC3135_RS34970 (WP_169727580.1, 140 aa)
- PilF, Type IV pilus assembly pilotin PilF, contains TPR repeats (COG3063): IMCC3135_RS23770 (WP_088919856.1, 252 aa)
- PilT, Type IV pilus retraction ATPase PilT/PilU (COG2805): IMCC3135_RS05800 (WP_088916743.1, 345 aa)
- PilV, Type IV pilus minor pilin/pseudopilin PilV (COG4967): IMCC3135_RS11365 (WP_157735921.1, 181 aa), IMCC3135_RS11395 (WP_088917714.1, 191 aa), IMCC3135_RS32155 (WP_088921320.1, 185 aa), IMCC3135_RS32625 (WP_088921402.1, 135 aa)
- PilW, Type IV pilus minor pilin/pseudopilin PilW (COG4966): IMCC3135_RS11360 (WP_088917707.1, 391 aa), IMCC3135_RS11390 (WP_088917713.1, 363 aa), IMCC3135_RS32150 (WP_088921319.1, 252 aa)
- PilX, Type IV pilus assembly protein PilX (COG4726): IMCC3135_RS11355 (WP_088917706.1, 165 aa), IMCC3135_RS11385 (WP_088917712.1, 152 aa), IMCC3135_RS32145 (WP_088921318.1, 186 aa)
- PilY1, Type IV pilus tip-associated adhesin PilY1 (COG3419): IMCC3135_RS00760 (WP_088915834.1, 1051 aa), IMCC3135_RS11350 (WP_088917705.1, 1466 aa), IMCC3135_RS11380 (WP_088917711.1, 1877 aa)
Not found in this genome: EpsS (COG6003), GspS (COG6002), PilJ (COG6004), PilX2 (COG6006), PilY2 (COG6005)
